Zpz_sc02442.1.g00110.1.sm.mkhc targets
Zoysia pacifica, PlantRegMap

Method: promoter motif matches that lie in conserved elements or pass the FunTFBS conservation filter

Targets with a functional binding site (FunTFBS) (32):
Zpz_sc00001.1.g01980.1.am.mk Zpz_sc00011.1.g00860.1.sm.mkhc Zpz_sc00012.1.g00500.1.sm.mk Zpz_sc00026.1.g00060.1.sm.mkhc Zpz_sc00036.1.g00740.1.sm.mkhc Zpz_sc00070.1.g00260.1.es.mkhc Zpz_sc00091.1.g00570.1.sm.mk Zpz_sc00094.1.g00150.1.am.mk Zpz_sc00108.1.g00480.1.am.mk Zpz_sc00209.1.g00340.1.am.mk Zpz_sc00209.1.g00350.1.am.mk Zpz_sc00246.1.g00180.1.sm.mkhc Zpz_sc00315.1.g00280.1.am.mk Zpz_sc00453.1.g00250.1.am.mk Zpz_sc00492.1.g00100.1.am.mk Zpz_sc00527.1.g00390.1.am.mk Zpz_sc00722.1.g00060.1.am.mk Zpz_sc00781.1.g00060.1.am.mk Zpz_sc00898.1.g00090.1.sm.mk Zpz_sc01003.1.g00230.1.am.mk Zpz_sc01203.1.g00080.1.am.mk Zpz_sc01244.1.g00050.1.am.mk Zpz_sc01329.1.g00030.1.sm.mk Zpz_sc01546.1.g00050.1.sm.mk Zpz_sc01546.1.g00070.1.sm.mkhc
Zpz_sc01714.1.g00140.1.am.mk Zpz_sc02343.1.g00050.1.am.mk Zpz_sc02556.1.g00050.1.sm.mkhc Zpz_sc02572.1.g00060.1.sm.mkhc Zpz_sc03594.1.g00020.1.sm.mkhc Zpz_sc03864.1.g00010.1.am.mk Zpz_sc04221.1.g00010.1.am.mk

Targets with a motif in a conserved element (94):
Zpz_sc00001.1.g00550.1.sm.mk, Zpz_sc00001.1.g01430.1.am.mk, Zpz_sc00001.1.g01440.1.am.mk, Zpz_sc00001.1.g02960.1.sm.mk, Zpz_sc00002.1.g00470.1.sm.mk, Zpz_sc00004.1.g00640.1.sm.mk, Zpz_sc00007.1.g01230.1.am.mk, Zpz_sc00007.1.g01490.1.sm.mkhc, Zpz_sc00034.1.g00570.1.am.mk, Zpz_sc00053.1.g00050.1.am.mk, Zpz_sc00059.1.g00060.1.sm.mkhc, Zpz_sc00086.1.g00200.1.sm.mk, Zpz_sc00090.1.g00520.1.am.mk, Zpz_sc00096.1.g00280.1.sm.mk, Zpz_sc00104.1.g00410.1.sm.mkhc, Zpz_sc00113.1.g00690.1.am.mk, Zpz_sc00137.1.g00200.1.am.mk, Zpz_sc00226.1.g00150.1.am.mk, Zpz_sc00234.1.g00400.1.am.mk, Zpz_sc00234.1.g00610.1.am.mk, Zpz_sc00246.1.g00320.1.sm.mkhc, Zpz_sc00246.1.g00330.1.am.mk, Zpz_sc00257.1.g00030.1.sm.mk, Zpz_sc00266.1.g00420.1.sm.mk, Zpz_sc00309.1.g00330.1.am.mk,
Zpz_sc00316.1.g00240.1.am.mkhc, Zpz_sc00316.1.g00260.1.am.mk, Zpz_sc00332.1.g00190.1.sm.mk, Zpz_sc00363.1.g00050.1.sm.mk, Zpz_sc00370.1.g00330.1.am.mk, Zpz_sc00377.1.g00210.1.sm.mkhc, Zpz_sc00414.1.g00360.1.sm.mkhc, Zpz_sc00429.1.g00050.1.sm.mkhc, Zpz_sc00439.1.g00110.1.sm.mk, Zpz_sc00445.1.g00070.1.sm.mkhc, Zpz_sc00522.1.g00200.1.sm.mk, Zpz_sc00524.1.g00180.1.am.mk, Zpz_sc00558.1.g00190.1.am.mk, Zpz_sc00644.1.g00090.1.sm.mk, Zpz_sc00655.1.g00200.1.sm.mk, Zpz_sc00690.1.g00040.1.am.mk, Zpz_sc00725.1.g00030.1.am.mk, Zpz_sc00778.1.g00100.1.am.mk, Zpz_sc00778.1.g00120.1.am.mk, Zpz_sc00793.1.g00260.1.am.mk, Zpz_sc00820.1.g00170.1.sm.mk, Zpz_sc00900.1.g00130.1.sm.mk, Zpz_sc00908.1.g00170.1.sm.mk, Zpz_sc00990.1.g00020.1.am.mk, Zpz_sc00998.1.g00290.1.sm.mkhc,
Zpz_sc01005.1.g00090.1.am.mk, Zpz_sc01049.1.g00050.1.am.mk, Zpz_sc01282.1.g00170.1.sm.mkhc, Zpz_sc01317.1.g00040.1.sm.mk, Zpz_sc01382.1.g00150.1.am.mk, Zpz_sc01382.1.g00160.1.sm.mkhc, Zpz_sc01388.1.g00120.1.am.mk, Zpz_sc01410.1.g00010.1.sm.mkhc, Zpz_sc01410.1.g00020.1.am.mk, Zpz_sc01437.1.g00200.1.sm.mkhc, Zpz_sc01578.1.g00090.1.sm.mk, Zpz_sc01681.1.g00120.1.sm.mkhc, Zpz_sc01684.1.g00070.1.sm.mkhc, Zpz_sc01716.1.g00180.1.sm.mkhc, Zpz_sc01717.1.g00180.1.am.mk, Zpz_sc01726.1.g00040.1.am.mk, Zpz_sc01782.1.g00070.1.am.mk, Zpz_sc02059.1.g00030.1.am.mk, Zpz_sc02161.1.g00020.1.am.mk, Zpz_sc02302.1.g00050.1.am.mk, Zpz_sc02346.1.g00090.1.sm.mkhc, Zpz_sc02362.1.g00180.1.sm.mk, Zpz_sc02608.1.g00040.1.sm.mkhc, Zpz_sc02635.1.g00080.1.sm.mkhc, Zpz_sc02979.1.g00060.1.sm.mk,
Zpz_sc03132.1.g00030.1.sm.mkhc, Zpz_sc03136.1.g00050.1.sm.mkhc, Zpz_sc03145.1.g00050.1.am.mk, Zpz_sc03271.1.g00050.1.am.mk, Zpz_sc03271.1.g00060.1.sm.mk, Zpz_sc03349.1.g00030.1.am.mkhc, Zpz_sc03424.1.g00050.1.am.mk, Zpz_sc03467.1.g00020.1.sm.mkhc, Zpz_sc03593.1.g00030.1.sm.mkhc, Zpz_sc03593.1.g00040.1.am.mk, Zpz_sc03737.1.g00030.1.am.mk, Zpz_sc03738.1.g00070.1.am.mk, Zpz_sc03853.1.g00030.1.am.mk, Zpz_sc03869.1.g00030.1.sm.mkhc, Zpz_sc04577.1.g00040.1.am.mk, Zpz_sc04733.1.g00010.1.am.mk, Zpz_sc04828.1.g00020.1.am.mk, Zpz_sc04954.1.g00010.1.sm.mk, Zpz_sc05037.1.g00010.1.am.mk
